Phosphatidylglycerol biosynthesis in Mannheimia pernigra

Class: Phospholipid metabolism. Proteins placed by automatic annotation (unreviewed entries).

Sub-pathway: phosphatidylglycerol from CDP-diacylglycerol
Step 2 of 2: phosphatidylglycerophosphatase (EC 3.1.3.27). Genes: HV559_05140 (A0A7H8UNX2)
  a 1,2-diacyl-sn-glycero-3-phospho-(1'-sn-glycero-3'-phosphate) + H2O = a 1,2-diacyl-sn-glycero-3-phospho-(1'-sn-glycerol) + phosphate [RHEA:33751]
